Organism: Legionella geestiana. Proteins placed by automatic annotation (unreviewed entries).

Sub-pathway: CTP from cytidine
Step 1 of 3: uridine/cytidine kinase (EC 2.7.1.48). Genes: udk (Lgee_0779, A0A0W0U2I5)
  uridine + ATP = UMP + ADP + H(+) [RHEA:16825]
  cytidine + ATP = CMP + ADP + H(+) [RHEA:24674]

Pathway: CTP biosynthesis via salvage pathway (pyrimidine metabolism) in Legionella geestiana.
